EMBL GEMs Desulfurobacterium indicum K6013: Glycine and Serine Metabolism
Organism: Desulfurobacterium indicum K6013
4 reactions and 3 genes.
The model file names no subsystems; reactions are grouped by the subsystem or pathway that their identifiers have in BiGG, VMH, KEGG or MetaCyc, so a group may be only a fragment of its pathway.

reaction | equation | compartment | EC | gene rule | PMID
GHMT2r: Glycine hydroxymethyltransferase, reversible | L-Serine + 5,6,7,8-Tetrahydrofolate <=> Glycine + H2O + 5,10-Methylenetetrahydrofolate | cytosol | 2.1.2.1 | WP_076713612.1 | -
GLYAT: Glycine C-acetyltransferase | Acetyl-CoA + Glycine <=> L-2-Amino-3-oxobutanoate + CoA | cytosol | 2.3.1.37 | WP_076713328.1 | -
PGCD: Phosphoglycerate dehydrogenase | 3-Phospho-D-glycerate + NAD+ => 3-Phosphohydroxypyruvate + H+ + NADH | cytosol | 1.1.1.95 | WP_076712766.1 | -
PSERT: Phosphoserine transaminase | 3-Phosphohydroxypyruvate + L-Glutamate => 2-Oxoglutarate + O-Phospho-L-serine | cytosol | 2.6.1.52 | - | -

Genes: WP_076713612.1, WP_076713328.1, WP_076712766.1